MapMan bin: Protein biosynthesis > mRNA quality control > Exon Junction complex (EJC) > peripheral components > component ACINUS
Species: Brassica napus
Database: MapMan bin assignment (PLAZA 5.0)
Identifier: 17.3.1.2.4
Parent bin: Protein biosynthesis > mRNA quality control > Exon Junction complex (EJC) > peripheral components

Genes assigned to this bin (4):
A01p00570 A08p23450 C01p00700 C03p78120
